Protein ubiquitination in Aspergillus saccharolyticus JOP 1030-1

Class: Protein modification. Proteins placed by automatic annotation (unreviewed entries).

Other members. Genes: BP01DRAFT_351866 (A0A318Z000), BP01DRAFT_361379 (A0A318Z206), BP01DRAFT_169412 (A0A318Z2D6), BP01DRAFT_361055 (A0A318ZB27), BP01DRAFT_167300 (A0A318ZDD6), BP01DRAFT_368893 (A0A318ZDH3), BP01DRAFT_365696 (A0A318ZFV0), BP01DRAFT_355990 (A0A318ZHV1), BP01DRAFT_194414 (A0A318ZJI8), BP01DRAFT_358136 (A0A318ZJM2), BP01DRAFT_178286 (A0A318ZKU6), BP01DRAFT_391817 (A0A318ZMX0), BP01DRAFT_362755 (A0A318ZN55), BP01DRAFT_353981 (A0A318ZN73), BP01DRAFT_333579 (A0A318ZP81), BP01DRAFT_62578 (A0A318ZXY7), BP01DRAFT_354665 (A0A319A5Z0)
